Atrazine degradation - Nocardioides daphniae
KEGG pathway ndp00791
Organism: Nocardioides daphniae (Prokaryotes > Bacteria > Actinomycetota > Nocardioides)
Derived from the reference map by orthology, which does not show that the pathway is active here.
Class: Metabolism > Xenobiotics biodegradation and metabolism

Reactions:
  Urea => CO2. Urea + H2O <=> CO2 + 2 Ammonia (R00131, EC 3.5.1.5). Catalysed by urease subunit alpha: E2C04_16095; urease subunit beta: ureB (E2C04_16090); urease subunit gamma: E2C04_16085.
  Urea-1-carboxylate => CO2. Urea-1-carboxylate + H2O <=> 2 CO2 + 2 Ammonia (R00005, EC 3.5.1.54). Catalysed by allophanate hydrolase: E2C04_14660.
  Urea => HCO3-. Urea + 2 H2O <=> HCO3- + 2 Ammonia (R13420, EC 3.5.1.5). Catalysed by urease subunit alpha: E2C04_16095; urease subunit beta: ureB; urease subunit gamma: E2C04_16085.
